Organism: Panurus biarmicus. Proteins placed by automatic annotation (unreviewed entries).

Member: L-serine-phosphatidylethanolamine phosphatidyltransferase (EC 2.7.8.29). Genes: Ptdss1 (PANBIA_R10936, A0A7K6M3D7)
  a 1,2-diacyl-sn-glycero-3-phosphoethanolamine + L-serine = a 1,2-diacyl-sn-glycero-3-phospho-L-serine + ethanolamine [RHEA:27606]
  1-(1Z-octadecenyl)-2-(5Z,8Z,11Z,14Z- eicosatetraenoyl)-sn-glycero-3-phosphoethanolamine + L-serine = 1-(1Z-octadecenyl)-2-(5Z,8Z,11Z,14Z-eicosatetraenoyl)-sn-glycero-3-phospho-L-serine + ethanolamine [RHEA:41604]
  1-(1Z-octadecenyl)-2-(9Z-octadecenoyl)-sn-glycero-3-phosphoethanolamine + L-serine = 1-(1Z-octadecenyl)-2-(9Z-octadecenoyl)-sn-glycero-3-phospho-L-serine + ethanolamine [RHEA:41600]
  1-octadecanoyl-2-(4Z,7Z,10Z,13Z,16Z,19Z-docosahexaenoyl)-sn-glycero-3-phosphoethanolamine + L-serine = 1-octadecanoyl-2-(4Z,7Z,10Z,13Z,16Z,19Z-docosahexaenoyl)-sn-glycero-3-phosphoserine + ethanolamine [RHEA:41492]
  1-hexadecanoyl-2-(4Z,7Z,10Z,13Z,16Z,19Z-docosahexaenoyl)-sn-glycero-3-phosphoethanolamine + L-serine = 1-hexadecanoyl-2-(4Z,7Z,10Z,13Z,16Z,19Z-docosahexaenoyl)-sn-glycero-3-phosphoserine + ethanolamine [RHEA:41488]
  1-octadecanoyl-2-(9Z-octadecenoyl)-sn-glycero-3-phosphoethanolamine + L-serine = 1-octadecanoyl-2-(9Z-octadecenoyl)-sn-glycero-3-phospho-L-serine + ethanolamine [RHEA:40795]
  1-(1Z-octadecenyl)-2-(4Z,7Z,10Z,13Z,16Z,19Z-docosahexaenoyl)-sn-glycero-3-phosphoethanolamine + L-serine = 1-(1Z-octadecenyl)-2-(4Z,7Z,10Z,13Z,16Z,19Z-docosahexaenoyl)-sn-glycero-3-phospho-L-serine + ethanolamine [RHEA:41496]
  1-octadecanoyl-2-(5Z,8Z,11Z,14Z)-eicosatetraenoyl-sn-glycero-3-phosphoethanolamine + L-serine = 1-octadecanoyl-2-(5Z,8Z,11Z,14Z)-eicosatetraenoyl-sn-glycero-3-phosphoserine + ethanolamine [RHEA:41500]
  1-hexadecanoyl-2-(9Z-octadecenoyl)-sn-glycero-3-phosphoethanolamine + L-serine = 1-hexadecanoyl-2-(9Z-octadecenoyl)-sn-glycero-3-phospho-L-serine + ethanolamine [RHEA:41484]

Pathway: phosphatidylserine biosynthesis (phospholipid metabolism) in Panurus biarmicus.
